GMP biosynthesis via salvage pathway in Cognatishimia activa

Class: Purine metabolism. Proteins placed by automatic annotation (unreviewed entries).

Sub-pathway: GMP from guanine
Step 1 of 1: hypoxanthine phosphoribosyltransferase (EC 2.4.2.8); xanthine phosphoribosyltransferase (EC 2.4.2.22). Genes: gpt (TA5114_02863, A0A0P1J279)
  IMP + diphosphate = hypoxanthine + 5-phospho-alpha-D-ribose 1-diphosphate [RHEA:17973]
  GMP + diphosphate = guanine + 5-phospho-alpha-D-ribose 1-diphosphate [RHEA:25424]
  XMP + diphosphate = xanthine + 5-phospho-alpha-D-ribose 1-diphosphate [RHEA:10800]
